Tricarboxylic acid cycle in Apis cerana

Class: Carbohydrate metabolism. Proteins placed by automatic annotation (unreviewed entries).

Sub-pathway: isocitrate from oxaloacetate
Step 1 of 2: citrate synthase (unknown stereospecificity) (EC 2.3.3.16); citrate (Si)-synthase (EC 2.3.3.1). Genes: ACCB10625 (V9IIR8)
  oxaloacetate + acetyl-CoA + H2O = citrate + CoA + H(+) [RHEA:16845]
Step 2 of 2: aconitate hydratase (EC 4.2.1.3). Genes: ACCB09718 (V9IHT5)
  citrate = D-threo-isocitrate [RHEA:10336]

Sub-pathway: succinate from succinyl-CoA (ligase route)
Step 1 of 1: succinate--CoA ligase (ADP-forming) (EC 6.2.1.5); succinate--CoA ligase (GDP-forming) (EC 6.2.1.4). Genes: ACCB00839.2 (V9ID95), ACCB07226 (V9III6)
  succinate + ATP + CoA = succinyl-CoA + ADP + phosphate [RHEA:17661]
  GTP + succinate + CoA = succinyl-CoA + GDP + phosphate [RHEA:22120]

Sub-pathway: fumarate from succinate (eukaryal route)
Step 1 of 1: succinate dehydrogenase (EC 1.3.5.1). Genes: ACCB01712.1 (V9ID77), ACCB01921.2 (V9IDM7)
  a quinone + succinate = fumarate + a quinol [RHEA:40523]

Not placed at a step:
Other members. Genes: ACCB01712.2 (V9IEY7), ACCB10519 (V9IIF4)
